Organism: Oryza sativa Japonica Group
Source: MapMan bin assignment (MapMan store resource 541)

Component RRP40 (2):
- LOC4327851 (uncharacterized LOC4327851)
- LOC4324917 (uncharacterized LOC4324917)

Component RRP41 (1):
- LOC4346519 (exosome complex component RRP41 homolog)

Component RRP42 (1):
LOC4352037

Component RRP43 (1):
LOC4350355

Component RRP45 (1):
LOC4329627

Component RRP46 (1):
- LOC4334824 (exosome complex exonuclease RRP46 homolog)

Component RRP4 (1):
- LOC4336421 (exosome complex component RRP4 homolog)

Component CSL4 (1):
LOC4331133

Component MTR3/RRP41L (2):
LOC9269241, LOC4344519

MapMan bin: RNA processing > RNA homeostasis > Exosome complex > EXO9 core complex
Identifier: 16.4.2.1
Parent bin: RNA processing > RNA homeostasis > Exosome complex
Child terms with annotated genes: RNA processing > RNA homeostasis > Exosome complex > EXO9 core complex > component RRP40 (2); RNA processing > RNA homeostasis > Exosome complex > EXO9 core complex > component RRP41 (1); RNA processing > RNA homeostasis > Exosome complex > EXO9 core complex > component RRP42 (1); RNA processing > RNA homeostasis > Exosome complex > EXO9 core complex > component RRP43 (1); RNA processing > RNA homeostasis > Exosome complex > EXO9 core complex > component RRP45 (1); RNA processing > RNA homeostasis > Exosome complex > EXO9 core complex > component RRP46 (1); RNA processing > RNA homeostasis > Exosome complex > EXO9 core complex > component RRP4 (1); RNA processing > RNA homeostasis > Exosome complex > EXO9 core complex > component CSL4 (1); RNA processing > RNA homeostasis > Exosome complex > EXO9 core complex > component MTR3/RRP41L (2)
